CTP biosynthesis via de novo pathway in Legionella nautarum

Class: Pyrimidine metabolism. Proteins placed by automatic annotation (unreviewed entries).

Sub-pathway: UDP from UMP (UMPK route)
Step 1 of 1: UMP kinase (EC 2.7.4.22). Genes: pyrH (Lnau_1108, A0A0W0WUY6)
  UMP + ATP = UDP + ADP [RHEA:24400]

Sub-pathway: CTP from UDP
Step 2 of 2: CTP synthase (glutamine hydrolyzing) (EC 6.3.4.2). Genes: pyrG (Lnau_1056, A0A0W0WUT9)
  UTP + L-glutamine + ATP + H2O = CTP + L-glutamate + ADP + phosphate + 2 H(+) [RHEA:26426]
  UTP + NH4(+) + ATP = CTP + ADP + phosphate + 2 H(+) [RHEA:16597]
  L-glutamine + H2O = L-glutamate + NH4(+) [RHEA:15889]
